A KEGG organism pathway
Organism: Rhodoferax sediminis CHu59-6-5 (Prokaryotes > Bacteria > Betaproteobacteria > Rhodoferax)
Projected from a reference pathway through KEGG orthologs, so not all of it need apply to this organism.

Reactions
L-Aspartate => 4-Phospho-L-aspartate. ATP + L-Aspartate <=> ADP + 4-Phospho-L-aspartate (R00480, EC 2.7.2.4). Catalysed by aspartate kinase: EUB48_07810.
Sulfate => Adenylyl sulfate. ATP + Sulfate <=> Diphosphate + Adenylyl sulfate (R00529, EC 2.7.7.4). Catalysed by sulfate adenylyltransferase subunit 1: EUB48_09965; sulfate adenylyltransferase subunit 2: cysD (EUB48_09970).
Pyruvate + L-Aspartate 4-semialdehyde => (2S,4S)-4-Hydroxy-2,3,4,5-tetrahydrodipicolinate. L-Aspartate 4-semialdehyde + Pyruvate <=> (2S,4S)-4-Hydroxy-2,3,4,5-tetrahydrodipicolinate + H2O (R10147, EC 4.3.3.7). Catalysed by 4-hydroxy-tetrahydrodipicolinate synthase: EUB48_13550.
(2S,4S)-4-Hydroxy-2,3,4,5-tetrahydrodipicolinate => 2,3,4,5-Tetrahydrodipicolinate. 2,3,4,5-Tetrahydrodipicolinate + NAD+ + H2O <=> (2S,4S)-4-Hydroxy-2,3,4,5-tetrahydrodipicolinate + NADH + H+ (R04198, EC 1.17.1.8). Catalysed by 4-hydroxy-tetrahydrodipicolinate reductase: EUB48_01025.
(2S,4S)-4-Hydroxy-2,3,4,5-tetrahydrodipicolinate => 2,3,4,5-Tetrahydrodipicolinate. 2,3,4,5-Tetrahydrodipicolinate + NADP+ + H2O <=> (2S,4S)-4-Hydroxy-2,3,4,5-tetrahydrodipicolinate + NADPH + H+ (R04199, EC 1.17.1.8). Catalysed by 4-hydroxy-tetrahydrodipicolinate reductase: EUB48_01025.

Other genes on the map
asd (EUB48_17350): aspartate-semialdehyde dehydrogenase [K00133; EC 1.2.1.11]

This pathway is Monobactam biosynthesis - Rhodoferax sediminis CHu59-6-5.
KEGG pathway rhf00261
Class: Metabolism > Biosynthesis of other secondary metabolites
